Pathway: Carotenoid biosynthesis - Frigoribacterium sp. NBH87
KEGG pathway frn00906
Organism: Frigoribacterium sp. NBH87 (Prokaryotes > Bacteria > Actinomycetota > Frigoribacterium)
Projected from a reference pathway through KEGG orthologs, so not all of it need apply to this organism.
Class: Metabolism > Metabolism of terpenoids and polyketides

Reactions
- Geranylgeranyl diphosphate => Prephytoene diphosphate. 2 Geranylgeranyl diphosphate <=> Diphosphate + Prephytoene diphosphate (R02065, EC 2.5.1.32). Catalysed by 15-cis-phytoene synthase: F1C15_10110.
- Prephytoene diphosphate => 15-cis-Phytoene. Prephytoene diphosphate <=> Diphosphate + 15-cis-Phytoene (R04218, EC 2.5.1.32). Catalysed by 15-cis-phytoene synthase: F1C15_10110.
- Prephytoene diphosphate => 15-cis-Phytoene. Prephytoene diphosphate <=> all-trans-Phytoene + Diphosphate (R07270, EC 2.5.1.32). Catalysed by 15-cis-phytoene synthase: F1C15_10110.
- Zeaxanthin => Zeaxanthin diglucoside. Zeaxanthin + 2 UDP-glucose <=> Zeaxanthin diglucoside + 2 UDP (R07574, EC 2.4.1.276). Catalysed by zeaxanthin glucosyltransferase: F1C15_11860.
